# Shank2
Organism: Mus musculus (translated from human by orthology)
Identifier: D3Z5K8

Regulation collected from pathway and interaction resources:
Dlgap1 (DLG-associated protein 1) activates Shank2 [HPRD, KEGG, Lit-BM-17, SIGNOR; PMID 10527873, 10844022, 28179641]
Dlgap3 (DLG-associated protein 3) activates Shank2 [SIGNOR; PMID 28179641]
Dlgap4 (DLG-associated protein 4) activates Shank2 [SIGNOR; PMID 28179641]
Dlgap5 activates Shank2 [SIGNOR; PMID 28179641]
Hif1a (Hypoxia-inducible factor 1-alpha) regulates transcription of Shank2 [PAZAR, ReMap, DoRothEA confidence B; PMID 21447827]
Binding partners, no direction known: Baiap2 [HPRD, SPIKE; PMID 12504591, 16713569]; Crk [DOMINO, SPIKE; PMID 17474147]; Cttn [HPRD, Lit-BM-17; PMID 9742101]; Grb2 [DOMINO, SPIKE; PMID 17474147]; Nck1 [DOMINO, SPIKE; PMID 17474147]; Pik3r1 [DOMINO, SPIKE; PMID 17474147]; Plcg1 [DOMINO, InnateDB, IntAct, Lit-BM-17, SPIKE; PMID 17474147]; Src [DOMINO, SPIKE; PMID 17474147]